Methylamine degradation in Termitidicoccus mucosus

Class: One-carbon metabolism. Proteins placed by automatic annotation (unreviewed entries).

Other members. Genes: AW736_20415 (A0A178ICS9), AW736_20775 (A0A178IDA7)
